A KEGG organism pathway
Organism: Dipodomys spectabilis (banner-tailed kangaroo rat) (Eukaryotes > Animals > Mammals > Rodents)
Derived from the reference map by orthology, which does not show that the pathway is active here.

[Interactions and regulation (reference wiring, genes placed by orthology)]
* Crh activates Crhr1/Crhr2.
* Crhr1/Crhr2 activates 122124612 [GNAS]/122124614 [GNAS].
* 122124612 [GNAS]/122124614 [GNAS] activates Adcy1 group (Adcy1, Adcy2, Adcy3, Adcy4, Adcy5, Adcy6, Adcy7, Adcy8, Adcy9).
* Adcy1 group activates 3',5'-Cyclic AMP.
* 3',5'-Cyclic AMP activates Prkacb/Prkaca.
* Prkacb/Prkaca activates Cacna1d/Cacna1f/Cacna1s.
* Prkacb/Prkaca activates Rap1a/Rap1b and Creb1 group (Creb1, Atf2, Atf4, Creb3l3, Creb3l1, Creb3l2, Creb3l4, Creb3, Creb5, Atf6b) by phosphorylation.
* Rap1a/Rap1b activates Braf.
* Braf activates Map2k1/Map2k2 by phosphorylation.
* Map2k1/Map2k2 activates Mapk1/Mapk3 by phosphorylation.
* Mapk1/Mapk3 activates Nr4a1 group (Nr4a1, 122102946 [NR4A1], 122107928 [NR4A1], 122107929 [NR4A1], 122108067 [NR4A1], 122108068 [NR4A1], 122108069 [NR4A1], 122108071 [NR4A1], 122108072 [NR4A1]) by phosphorylation.
* Nr4a1 group induces expression of Pomc.
* Creb1 group induces expression of Pomc.
* The complex of Men1 + Ash2l group (Ash2l, Rbbp5, Wdr5b, Wdr5, Kmt2a, Kmt2d) induces expression of Cdkn2c, Cdkn2b, 122118979 [CDKN2A] and Cdkn1b.
* 122118979 [CDKN2A] inhibits the complex of Ccnd1 + Cdk4/Cdk6.
* The complex of Ccnd1 + Cdk4/Cdk6 phosphorylates Rb1.
* Rb1 has lost its interaction with E2f1/E2f2/E2f3.
* Cdkn2b inhibits the complex of Ccnd1 + Cdk4/Cdk6.
* Cdkn2c inhibits the complex of Ccnd1 + Cdk4/Cdk6.
* Cdkn1b inhibits the complex of Cdk2 + Ccne1/Ccne2.
* The complex of Cdk2 + Ccne1/Ccne2 phosphorylates Rb1.
* Rasd1 has lost its interaction with Gnai2/Gnai3/Gnai1.
* Gnai2/Gnai3/Gnai1 inhibits Adcy1 group.
* Calcium cation activates Camk2g group (Camk2g, Camk2a, Camk2d, Camk2b).
* Camk2g group activates Rap1a/Rap1b.
* 2,3,7,8-Tetrachlorodibenzodioxin binds the complex of Ahr + Aip/Aipl1.
* The complex of Ahr + Arnt induces expression of Cdkn1b.
* Cdkn1a inhibits the complex of Cdk2 + Ccne1/Ccne2.
* Usp8 activates Egfr.
* Egfr indirectly activates Mapk1/Mapk3.
* Pomc activates the complex of Mrap + Mc2r.
* Agt activates Agtr1.
* Agtr1 activates Gnaq/Gna11.
* Gnaq/Gna11 activates Plcb3 group (Plcb3, Plcb2, Plcb1, Plcb4).
* Plcb3 group activates D-myo-Inositol 1,4,5-trisphosphate.
* D-myo-Inositol 1,4,5-trisphosphate activates Itpr1/Itpr2/Itpr3.
* Mc2r activates 122124612 [GNAS]/122124614 [GNAS].
* Prkacb/Prkaca inhibits Kcnk2.
* Prkacb/Prkaca activates Nr5a1, Nr4a1 group, Sp1, Pbx1 and Creb1 group.
* Nr5a1 induces expression of 122125332 [CYP11B1]/122125344 [CYP11B1], 122115926 [CYP17A], Star and Nceh1.
* Creb1 group induces expression of Star, 122125332 [CYP11B1]/122125344 [CYP11B1], 122115926 [CYP17A] and Nceh1.
* Pbx1 induces expression of 122125332 [CYP11B1]/122125344 [CYP11B1], 122115926 [CYP17A], Star and Nceh1.
* Sp1 induces expression of 122125332 [CYP11B1]/122125344 [CYP11B1], 122115926 [CYP17A], Star and Nceh1.
* Nr4a1 group induces expression of 122125332 [CYP11B1]/122125344 [CYP11B1], 122115926 [CYP17A], Star and Nceh1.
* Calcium cation inhibits Kcnk2.
* Wnt2b group (Wnt2b, Wnt2, Wnt3a, Wnt3, Wnt4, Wnt5b, Wnt5a, Wnt6, Wnt7b, Wnt7a, Wnt8b, Wnt8a, Wnt9a, Wnt9b, Wnt10b, Wnt10a, Wnt11, Wnt16, Wnt1) activates Fzd7 group (Fzd7, Fzd1, Fzd2, Fzd3, Fzd4, Fzd5, Fzd8, Fzd6, Fzd10, Fzd9).
* Fzd7 group activates Dvl3/Dvl2/Dvl1.
* Dvl3/Dvl2/Dvl1 inhibits Gsk3b.
* Gsk3b inhibits the complex of Apc/Apc2 + Axin1/Axin2 + Ctnnb1 by phosphorylation.
* The complex of Apc/Apc2 + Axin1/Axin2 + Ctnnb1 activates Tcf7 group (Tcf7, Tcf7l1, Tcf7l2, Lef1).

[Genes]
* 122118370: 3 beta-hydroxysteroid dehydrogenase/Delta 5-->4-isomerase type 4-like isoform X1 [K00070; EC 1.1.1.145, 5.3.3.1]
* 122118374: NADPH-dependent 3-keto-steroid reductase Hsd3b5-like isoform X1 [K00070; EC 1.1.1.145, 5.3.3.1]
* Wnt2b (122104095): protein Wnt-2b [K00182]
* Wnt2 (122121825): protein Wnt-2 [K00182]
* Wnt3a (122098964): protein Wnt-3a [K00312]
* Wnt3 (122103469): proto-oncogene Wnt-3 [K00312]
* Wnt4 (122115226): protein Wnt-4 [K00408]
* Wnt5b (122099575): LOW QUALITY PROTEIN: protein Wnt-5b [K00444]
* Wnt5a (122108141): protein Wnt-5a isoform X1 [K00444]
* Wnt6 (122107573): protein Wnt-6 [K00445]
* 122125332: cytochrome P450 11B1, mitochondrial-like [K00497; EC 1.14.15.4]
* 122125344: LOW QUALITY PROTEIN: cytochrome P450 11B2, mitochondrial-like [K00497; EC 1.14.15.4]
* 122098454: cholesterol side-chain cleavage enzyme, mitochondrial-like [K00498; EC 1.14.15.6]
* 122098455: cholesterol side-chain cleavage enzyme, mitochondrial-like [K00498; EC 1.14.15.6]
* 122098456: cholesterol side-chain cleavage enzyme, mitochondrial-like [K00498; EC 1.14.15.6]
* 122098457: cholesterol side-chain cleavage enzyme, mitochondrial-like [K00498; EC 1.14.15.6]
* 122098458: cholesterol side-chain cleavage enzyme, mitochondrial-like [K00498; EC 1.14.15.6]
* 122115926: steroid 17-alpha-hydroxylase/17,20 lyase [K00512; EC 1.14.14.19, 1.14.14.32]
* 122111110: steroid 21-hydroxylase [K00513; EC 1.14.14.16]
* Wnt7b (122096831): protein Wnt-7b [K00572]
* Wnt7a (122108198): protein Wnt-7a [K00572]
* Wnt8b (122115988): protein Wnt-8b [K00714]
* Wnt8a (122118246): protein Wnt-8a [K00714]
* Wnt9a (122098938): LOW QUALITY PROTEIN: protein Wnt-9a [K01064]
* Wnt9b (122103516): protein Wnt-9b [K01064]
* Wnt10b (122106350): protein Wnt-10b [K01357]
* Wnt10a (122107497): protein Wnt-10a [K01357]
* Wnt11 (122115365): protein Wnt-11 isoform X1 [K01384]
* Wnt16 (122121786): protein Wnt-16 [K01558]
* Fh (122103797): fumarate hydratase, mitochondrial [K01679; EC 4.2.1.2]
* Apc (122118219): adenomatous polyposis coli protein isoform X1 [K02085]
* Apc2 (122122822): LOW QUALITY PROTEIN: adenomatous polyposis coli protein 2 [K02085]
* Cdk4 (122124085): cyclin-dependent kinase 4 [K02089; EC 2.7.11.22]
* Cdk6 (122111839): cyclin-dependent kinase 6 [K02091; EC 2.7.11.22]
* Ctnnb1 (122124883): catenin beta-1 [K02105]
* Axin1 (122098148): axin-1 isoform X1 [K02157]
* Cdk2 (122124349): cyclin-dependent kinase 2 isoform X1 [K02206; EC 2.7.11.22]
* Fzd2 (122103290): frizzled-2 [K02235]
* Fzd3 (122125249): frizzled-3 isoform X1 [K02329]
* Dvl3 (122096769): segment polarity protein dishevelled homolog DVL-3 [K02353]
* Dvl2 (122100418): segment polarity protein dishevelled homolog DVL-2 isoform X1 [K02353]
* Dvl1 (122127322): segment polarity protein dishevelled homolog DVL-1 isoform X1 [K02353]
* Fzd4 (122114819): frizzled-4 [K02354]
* Fzd5 (122107578): frizzled-5 [K02375]
* Fzd8 (122113306): frizzled-8 [K02375]
* Fzd6 (122102404): frizzled-6 [K02376]
* Fzd7 (122096462): frizzled-7 [K02432]
* Fzd1 (122111920): frizzled-1 [K02432]
* Tcf7 (122115432): transcription factor 7 isoform X1 [K02620]
* Fzd10 (122098849): frizzled-10 [K02842]
* Fzd9 (122113827): frizzled-9 [K02842]
* Gsk3b (122096813): glycogen synthase kinase-3 beta [K03083; EC 2.7.11.26]
* Wnt1 (122106358): proto-oncogene Wnt-1 [K03209]
* Agtr1 (122095227): type-1 angiotensin II receptor [K04166]
* Mc2r (122110993): adrenocorticotropic hormone receptor [K04200]
* Prkacb (122104508): cAMP-dependent protein kinase catalytic subunit beta isoform X1 [K04345; EC 2.7.11.11]
* Prkaca (122119798): cAMP-dependent protein kinase catalytic subunit alpha isoform X1 [K04345; EC 2.7.11.11]
* Rap1a (122104391): ras-related protein Rap-1A isoform X1 [K04353]
* Egfr (122112209): epidermal growth factor receptor isoform X1 [K04361; EC 2.7.10.1]
* Braf (122105936): serine/threonine-protein kinase B-raf isoform X1 [K04365; EC 2.7.11.1]
* Map2k1 (122114391): dual specificity mitogen-activated protein kinase kinase 1 isoform X1 [K04368; EC 2.7.12.2]
* Map2k2 (122099331): dual specificity mitogen-activated protein kinase kinase 2 [K04369; EC 2.7.12.2]
* Mapk1 (122095844): mitogen-activated protein kinase 1 [K04371; EC 2.7.11.24]
* Mapk3 (122096287): mitogen-activated protein kinase 3 [K04371; EC 2.7.11.24]
* Atf4 (122123666): cyclic AMP-dependent transcription factor ATF-4 [K04374]
* Axin2 (122094958): axin-2 [K04385]
* Atf2 (122120051): LOW QUALITY PROTEIN: cyclic AMP-dependent transcription factor ATF-2 [K04450]
* Nr4a1 (122098417): nuclear receptor subfamily 4 group A member 1 [K04465]
* 122102946: nuclear receptor subfamily 4 group A member 1-like [K04465]
* 122107928: nuclear receptor subfamily 4 group A member 1-like [K04465]
* 122107929: nuclear receptor subfamily 4 group A member 1-like [K04465]
* 122108067: nuclear receptor subfamily 4 group A member 1-like [K04465]
* 122108068: nuclear receptor subfamily 4 group A member 1-like [K04465]
* 122108069: nuclear receptor subfamily 4 group A member 1-like [K04465]
* 122108071: nuclear receptor subfamily 4 group A member 1-like [K04465]
* 122108072: nuclear receptor subfamily 4 group A member 1-like [K04465]
* Tcf7l1 (122116902): transcription factor 7-like 1 [K04490]
* Tcf7l2 (122115716): transcription factor 7-like 2 isoform X1 [K04491]
* Lef1 (122127220): lymphoid enhancer-binding factor 1 isoform X1 [K04492]
* Ccnd1 (122099882): G1/S-specific cyclin-D1 [K04503]
* Camk2g (122116510): calcium/calmodulin-dependent protein kinase type II subunit gamma isoform X1 [K04515; EC 2.7.11.17]
* Camk2a (122118130): calcium/calmodulin-dependent protein kinase type II subunit alpha isoform X1 [K04515; EC 2.7.11.17]
* Camk2d (122123175): calcium/calmodulin-dependent protein kinase type II subunit delta isoform X1 [K04515; EC 2.7.11.17]
* Camk2b (122128054): calcium/calmodulin-dependent protein kinase type II subunit beta [K04515; EC 2.7.11.17]
* Crhr1 (122103305): corticotropin releasing hormone receptor 1 [K04578]
* Crhr2 (122120870): corticotropin releasing hormone receptor 2 [K04579]
* Gnai2 (122095572): guanine nucleotide-binding protein G(i) subunit alpha-2 [K04630]
* Gnai3 (122105366): guanine nucleotide-binding protein G(i) subunit alpha-3 [K04630]
* Gnai1 (122111882): guanine nucleotide-binding protein G(i) subunit alpha-1 [K04630]
* 122124612: guanine nucleotide-binding protein G(s) subunit alpha isoform X1 [K04632]
* 122124614: neuroendocrine secretory protein 55-like [K04632]
* Gnaq (122095118): guanine nucleotide-binding protein G(q) subunit alpha [K04634]
* Gna11 (122099338): guanine nucleotide-binding protein subunit alpha-11 [K04635]
* Sp1 (122124412): transcription factor Sp1 isoform X1 [K04684]
* Cdkn2b (122118978): cyclin-dependent kinase 4 inhibitor B [K04685]
* Cacna1d (122108123): voltage-dependent L-type calcium channel subunit alpha-1D [K04851]
* Cacna1f (122098776): voltage-dependent L-type calcium channel subunit alpha-1F isoform X1 [K04853]
* Cacna1g (122101283): voltage-dependent T-type calcium channel subunit alpha-1G isoform X1 [K04854]
* Cacna1h (122123782): voltage-dependent T-type calcium channel subunit alpha-1H [K04855]
* Cacna1i (122123617): voltage-dependent T-type calcium channel subunit alpha-1I [K04856]
* Cacna1s (122126705): voltage-dependent L-type calcium channel subunit alpha-1S [K04857]
* Kcna4 (122117808): potassium voltage-gated channel Shaker-related subfamily A member 4 [K04877]
* Kcnk2 (122109571): potassium channel subfamily K member 2 [K04913]
* Kcnk3 (122122485): potassium channel subfamily K member 3 [K04914]
* Itpr1 (122108136): inositol 1,4,5-trisphosphate receptor type 1 isoform X1 [K04958]
* Itpr2 (122100994): inositol 1,4,5-trisphosphate receptor type 2 [K04959]
* Itpr3 (122111510): inositol 1,4,5-trisphosphate receptor type 3 isoform X1 [K04960]
* Pomc (122122541): pro-opiomelanocortin isoform X1 [K05228]
* Crh (122096455): corticotropin-releasing hormone [K05256]
* Plcb3 (122105124): 1-phosphatidylinositol 4,5-bisphosphate phosphodiesterase beta-3 [K05858; EC 3.1.4.11]
* Plcb2 (122114401): 1-phosphatidylinositol 4,5-bisphosphate phosphodiesterase beta-2 isoform X1 [K05858; EC 3.1.4.11]
* Plcb1 (122120299): 1-phosphatidylinositol 4,5-bisphosphate phosphodiesterase beta-1 isoform X1 [K05858; EC 3.1.4.11]
* Plcb4 (122120360): 1-phosphatidylinositol 4,5-bisphosphate phosphodiesterase beta-4 [K05858; EC 3.1.4.11]
* Creb1 (122107322): cyclic AMP-responsive element-binding protein 1 isoform X1 [K05870]
* Rb1 (122112815): retinoblastoma-associated protein [K06618]
* E2f3 (122107009): transcription factor E2F3 isoform X1 [K06620]
* 122118979: cyclin-dependent kinase inhibitor 2A [K06621]
* Cdkn2c (122110174): cyclin-dependent kinase 4 inhibitor C [K06622]
* Cdkn1b (122101247): cyclin-dependent kinase inhibitor 1B [K06624]
* Cdkn1a (122111380): cyclin-dependent kinase inhibitor 1 [K06625]
* Ccne1 (122097446): G1/S-specific cyclin-E1 isoform X1 [K06626]
* Ccne2 (122102319): G1/S-specific cyclin-E2 isoform X1 [K06626]
* Rap1b (122124042): ras-related protein Rap-1b [K07836]
* Rasd1 (122103380): RAS, dexamethasone-induced Ras-related protein 1 [K07843]
* Adcy1 (122128067): adenylate cyclase type 1 [K08041; EC 4.6.1.1]
* Adcy2 (122120987): adenylate cyclase type 2 [K08042; EC 4.6.1.1]
* Adcy3 (122122500): adenylate cyclase type 3 isoform X1 [K08043; EC 4.6.1.1]
* Adcy4 (122113375): adenylate cyclase type 4 [K08044; EC 4.6.1.1]
* Adcy5 (122097950): adenylate cyclase type 5 [K08045; EC 4.6.1.1]
* Adcy6 (122106258): adenylate cyclase type 6 isoform X1 [K08046; EC 4.6.1.1]
* Adcy7 (122119361): adenylate cyclase type 7 isoform X1 [K08047; EC 4.6.1.1]
* Adcy8 (122125337): adenylate cyclase type 8 isoform X1 [K08048; EC 4.6.1.1]
* Adcy9 (122123783): adenylate cyclase type 9 isoform X1 [K08049; EC 4.6.1.1]
* Nr5a1 (122107141): steroidogenic factor 1 [K08560]
* Creb5 (122112193): cyclic AMP-responsive element-binding protein 5 [K09047]
* Creb3l3 (122099328): cyclic AMP-responsive element-binding protein 3-like protein 3 [K09048]
* Creb3l1 (122105011): cyclic AMP-responsive element-binding protein 3-like protein 1 isoform X1 [K09048]
* Creb3l2 (122105949): cyclic AMP-responsive element-binding protein 3-like protein 2 isoform X1 [K09048]
* Creb3l4 (122109534): cyclic AMP-responsive element-binding protein 3-like protein 4 [K09048]
* Creb3 (122122893): cyclic AMP-responsive element-binding protein 3 isoform X1 [K09048]
* Atf6b (122111396): LOW QUALITY PROTEIN: cyclic AMP-dependent transcription factor ATF-6 beta [K09049]
* Ahr (122121551): aryl hydrocarbon receptor [K09093]
* Arnt (122109758): aryl hydrocarbon receptor nuclear translocator isoform X1 [K09097]
* Kmt2a (122110350): LOW QUALITY PROTEIN: histone-lysine N-methyltransferase 2A [K09186; EC 2.1.1.354]
* Kmt2d (122106312): histone-lysine N-methyltransferase 2D isoform X1 [K09187; EC 2.1.1.354]
* Pbx1 (122106064): pre-B-cell leukemia transcription factor 1 isoform X1 [K09355]
* E2f2 (122115181): transcription factor E2F2 isoform X1 [K09389]
* Agt (122113292): angiotensinogen [K09821]
* Usp8 (122114596): ubiquitin carboxyl-terminal hydrolase 8 isoform X1 [K11839; EC 3.4.19.12]
* Ldlr (122119822): low-density lipoprotein receptor [K12473]
* Pde11a (122115020): dual 3',5'-cyclic-AMP and -GMP phosphodiesterase 11A [K13298; EC 3.1.4.17, 3.1.4.35]
* Scarb1 (122098571): scavenger receptor class B member 1 isoform X1 [K13885]
* Nceh1 (122107298): neutral cholesterol ester hydrolase 1 [K14349; EC 3.1.1.-]
* Rbbp5 (122109136): retinoblastoma-binding protein 5 isoform X1 [K14961]
* Wdr5b (122098516): WD repeat-containing protein 5B [K14963]
* Wdr5 (122108907): WD repeat-containing protein 5 [K14963]
* Ash2l (122107635): set1/Ash2 histone methyltransferase complex subunit ASH2 isoform X1 [K14964]
* Men1 (122105132): menin isoform X1 [K14970]
* Orai1 (122098543): calcium release-activated calcium channel protein 1 [K16056]
* Star (122107636): steroidogenic acute regulatory protein, mitochondrial [K16931]
* E2f1 (122120305): transcription factor E2F1 isoform X1 [K17454]
* Aip (122105263): AH receptor-interacting protein [K17767]
* Aipl1 (122108608): AH receptor-interacting protein [K17767]
* Pde8a (122101469): high affinity cAMP-specific and IBMX-insensitive 3',5'-cyclic phosphodiesterase 8A [K18437; EC 3.1.4.53]
* Pde8b (122117215): high affinity cAMP-specific and IBMX-insensitive 3',5'-cyclic phosphodiesterase 8B isoform X1 [K18437; EC 3.1.4.53]
* Mrap (122114267): melanocortin-2 receptor accessory protein [K22398]
* Armc5 (122096250): armadillo repeat-containing protein 5 [K22499]

This pathway is Cushing syndrome - Dipodomys spectabilis (banner-tailed kangaroo rat).
KEGG pathway dsp04934
Class: Human Diseases > Endocrine and metabolic disease

Cushing syndrome (CS) is a rare disorder resulting from prolonged exposure to excess glucocorticoids via exogenous and endogenous sources. The typical clinical features of CS are related to hypercortisolism and include accumulation of central fat, moon facies, neuromuscular weakness, osteoporosis or bone fractures, metabolic complications, and mood changes. Traditionally, endogenous CS is classified as adrenocorticotropic hormone (ACTH)-dependent (about 80%) or ACTH- independent (about 20%). Among ACTH-dependent forms, pituitary corticotroph adenoma (Cushing's disease) is most common. Most pituitary tumors are sporadic, resulting from monoclonal expansion of a single mutated cell. Recently recurrent activating somatic driver mutations in the ubiquitin-specific protease 8 gene (USP8) were identified in almost half of corticotroph adenoma. Germline mutations in MEN1 (encoding menin), AIP (encoding aryl-hydrocarbon receptor-interacting protein), PRKAR1A (encoding cAMP-dependent protein kinase type I alpha regulatory subunit) and CDKN1B (encoding cyclin-dependent kinase inhibitor 1B; also known as p27 Kip1) have been identified in familial forms of pituitary adenomas. However, the frequency of familial pituitary adenomas is less than 5% in patients with pituitary adenomas. Among ACTH-independent CS, adrenal adenoma is most common. Rare adrenal causes of CS include primary bilateral macronodular adrenal hyperplasia (BMAH) or primary pigmented nodular adrenocortical disease (PPNAD).
